# H2-Q2
Organism: Mus musculus (translated from human by orthology)
Evidence: text mining, prediction, high-throughput screens or automatic expansion of pathway diagrams; not curated as such by hand
Identifier: Q4KN81

Text-mined or predicted regulation:
Transcription factors without a cited paper, each regulates transcription of H2-Q2: Atf2 [RegNetwork, TRED, DoRothEA confidence D]; Ctcf, Egr1 [PAZAR, DoRothEA confidence D]